Pathway: Non-homologous end-joining - Streptomyces violaceus
KEGG pathway sjn03450
Organism: Streptomyces violaceus (Prokaryotes > Bacteria > Actinomycetota > Streptomyces)
The steps and any description are KEGG's general ones. This genome's genes are matched to them by orthology.
Class: Genetic Information Processing > Replication and repair

## Genes
  RI060_13175: Ku protein [K10979]
  ligD (RI060_13180): non-homologous end-joining DNA ligase [K01971; EC 6.5.1.1]
  ligD (RI060_41230): non-homologous end-joining DNA ligase [K01971; EC 6.5.1.1]
  ligD (RI060_07205): non-homologous end-joining DNA ligase [K01971; EC 6.5.1.1]
